A KEGG organism pathway
Organism: Babesia bovis (Eukaryotes > Protists > Alveolates > Apicomplexans)
Projected from a reference pathway through KEGG orthologs, so not all of it need apply to this organism.

[Reaction sequence 1 (genes listed for only part of it)]
1) D-Glyceraldehyde 3-phosphate + Pyruvate <=> 1-Deoxy-D-xylulose 5-phosphate. Pyruvate + D-Glyceraldehyde 3-phosphate <=> 1-Deoxy-D-xylulose 5-phosphate + CO2 (R05636, EC 2.2.1.7). Catalysed by 1-deoxy-D-xylulose-5-phosphate synthase: BBOV_III002600.
2) 1-Deoxy-D-xylulose 5-phosphate => 2-C-Methyl-D-erythritol 4-phosphate. 2-C-Methyl-D-erythritol 4-phosphate + NADP+ <=> 1-Deoxy-D-xylulose 5-phosphate + NADPH + H+ (R05688, EC 1.1.1.267). Catalysed by 1-deoxy-D-xylulose-5-phosphate reductoisomerase: BBOV_III010740.
3) 2-C-Methyl-D-erythritol 4-phosphate => 4-(Cytidine 5'-diphospho)-2-C-methyl-D-erythritol. Reaction R05633. No gene is listed for this step.
4) 4-(Cytidine 5'-diphospho)-2-C-methyl-D-erythritol => 2-Phospho-4-(cytidine 5'-diphospho)-2-C-methyl-D-erythritol. 4-(Cytidine 5'-diphospho)-2-C-methyl-D-erythritol + ATP <=> 2-Phospho-4-(cytidine 5'-diphospho)-2-C-methyl-D-erythritol + ADP (R05634, EC 2.7.1.148). Catalysed by 4-diphosphocytidyl-2-C-methyl-D-erythritol kinase: BBOV_II007070.
5) 2-Phospho-4-(cytidine 5'-diphospho)-2-C-methyl-D-erythritol => 2-C-Methyl-D-erythritol 2,4-cyclodiphosphate. Reaction R05637. No gene is listed for this step.
6) 2-C-Methyl-D-erythritol 2,4-cyclodiphosphate => 1-Hydroxy-2-methyl-2-butenyl 4-diphosphate. 2-C-Methyl-D-erythritol 2,4-cyclodiphosphate + 2 Reduced ferredoxin <=> 1-Hydroxy-2-methyl-2-butenyl 4-diphosphate + H2O + 2 Oxidized ferredoxin (R08689, EC 1.17.7.1). Catalysed by (E)-4-hydroxy-3-methylbut-2-enyl-diphosphate synthase: BBOV_II006930. Alternatively: 1-Hydroxy-2-methyl-2-butenyl 4-diphosphate + H2O + Oxidized flavodoxin <=> 2-C-Methyl-D-erythritol 2,4-cyclodiphosphate + Reduced flavodoxin (R10859, EC 1.17.7.3). Catalysed by (E)-4-hydroxy-3-methylbut-2-enyl-diphosphate synthase: BBOV_II006930.
7) 1-Hydroxy-2-methyl-2-butenyl 4-diphosphate => Isopentenyl diphosphate. 1-Hydroxy-2-methyl-2-butenyl 4-diphosphate + 2 Reduced ferredoxin + 2 H+ <=> Isopentenyl diphosphate + 2 Oxidized ferredoxin + H2O (R05884, EC 1.17.7.4). Catalysed by 4-hydroxy-3-methylbut-2-en-1-yl diphosphate reductase: BBOV_III001660.
8) Isopentenyl diphosphate <=> Dimethylallyl diphosphate. Reaction R01123. No gene is listed for this step.

[Reaction sequence 2 (genes listed for only part of it)]
1) Dimethylallyl diphosphate + Isopentenyl diphosphate => Geranyl diphosphate. Dimethylallyl diphosphate + Isopentenyl diphosphate <=> Diphosphate + Geranyl diphosphate (R01658, EC 2.5.1.1). Catalysed by farnesyl diphosphate synthase: BBOV_I000120; geranyl diphosphate synthase: BBOV_IV007310.
2) Geranyl diphosphate + Isopentenyl diphosphate => trans,trans-Farnesyl diphosphate. Geranyl diphosphate + Isopentenyl diphosphate <=> Diphosphate + trans,trans-Farnesyl diphosphate (R02003, EC 2.5.1.10). Catalysed by farnesyl diphosphate synthase: BBOV_I000120.
3) trans,trans-Farnesyl diphosphate + Isopentenyl diphosphate => Geranylgeranyl diphosphate. Reaction R02061. No gene is listed for this step.

[Further reactions]
  Acetyl-CoA <=> Acetoacetyl-CoA. 2 Acetyl-CoA <=> CoA + Acetoacetyl-CoA (R00238, EC 2.3.1.9). Catalysed by acetyl-CoA C-acetyltransferase: BBOV_I002980.
  1-Hydroxy-2-methyl-2-butenyl 4-diphosphate => Dimethylallyl diphosphate. Dimethylallyl diphosphate + 2 Oxidized ferredoxin + H2O <=> 1-Hydroxy-2-methyl-2-butenyl 4-diphosphate + 2 Reduced ferredoxin + 2 H+ (R08210, EC 1.17.7.4). Catalysed by 4-hydroxy-3-methylbut-2-en-1-yl diphosphate reductase: BBOV_III001660.
  trans,trans-Farnesyl diphosphate => ditrans,polycis-Polyprenyl diphosphate. trans,trans-Farnesyl diphosphate + n Isopentenyl diphosphate <=> ditrans,polycis-Polyprenyl diphosphate + n Diphosphate (R05556, EC 2.5.1.87). Catalysed by ditrans,polycis-polyprenyl diphosphate synthase: BBOV_IV002310.
  trans,trans-Farnesyl diphosphate => S-Farnesyl protein. trans,trans-Farnesyl diphosphate + Protein-cysteine <=> S-Farnesyl protein + Diphosphate (R09844, EC 2.5.1.58). Catalysed by protein farnesyltransferase subunit beta: BBOV_III004550; protein farnesyltransferase/geranylgeranyltransferase type-1 subunit alpha: BBOV_III002550.
  S-Farnesyl protein => Protein C-terminal S-farnesyl-L-cysteine. S-Farnesyl protein + H2O <=> Protein C-terminal S-farnesyl-L-cysteine + Peptide (R09845, EC 3.4.24.84). Catalysed by STE24 endopeptidase: BBOV_IV000310.

[Compounds on the reference map, across all species]
Pyruvate; Acetyl-CoA; D-Glyceraldehyde 3-phosphate; Isopentenyl diphosphate; Dimethylallyl diphosphate; Acetoacetyl-CoA; Geranyl diphosphate; Geranylgeranyl diphosphate; (S)-3-Hydroxy-3-methylglutaryl-CoA; (R)-Mevalonate; trans,trans-Farnesyl diphosphate; (R)-5-Phosphomevalonate; (2E,6E)-Farnesol; (R)-5-Diphosphomevalonate; all-trans-Hexaprenyl diphosphate; cis-1,4-Polyisoprene; 2-trans,6-trans-Farnesal; all-trans-Nonaprenyl diphosphate; all-trans-Octaprenyl diphosphate; all-trans-Heptaprenyl diphosphate; Protein C-terminal S-farnesyl-L-cysteine; di-trans,poly-cis-Undecaprenyl diphosphate; Protein C-terminal S-farnesyl-L-cysteine methyl ester; Phytyl diphosphate; ditrans,polycis-Polyprenyl diphosphate; Polyprenol; 2-C-Methyl-D-erythritol 4-phosphate; 4-(Cytidine 5'-diphospho)-2-C-methyl-D-erythritol; 2-Phospho-4-(cytidine 5'-diphospho)-2-C-methyl-D-erythritol; 1-Deoxy-D-xylulose 5-phosphate; 2-C-Methyl-D-erythritol 2,4-cyclodiphosphate; 1-Hydroxy-2-methyl-2-butenyl 4-diphosphate; Isoprene; 2-cis,6-trans-Farnesyl diphosphate; all-trans-Decaprenyl diphosphate; trans,octacis-Decaprenyl diphosphate; Farnesylcysteine; 2-cis,6-cis-Farnesyl diphosphate; tritrans,heptacis-Undecaprenyl diphosphate; trans,polycis-Polyprenyl diphosphate; S-Farnesyl protein; trans,trans-Farnesyl phosphate; Isopentenyl phosphate; (R)-Mevalonate 3-phosphate; (R)-Mevalonate 3,5-bisphosphate; trans-Anhydromevalonate 5-phosphate

This pathway is Terpenoid backbone biosynthesis - Babesia bovis.
KEGG pathway bbo00900
Class: Metabolism > Metabolism of terpenoids and polyketides

Terpenoids, also known as isoprenoids, are a large class of natural products consisting of isoprene (C5) units. There are two biosynthetic pathways, the mevalonate pathway and the non-mevalonate pathway or the MEP/DOXP pathway, for the terpenoid building blocks: isopentenyl diphosphate (IPP) and dimethylallyl diphosphate (DMAPP). The action of prenyltransferases then generates higher-order building blocks: geranyl diphosphate (GPP), farsenyl diphosphate (FPP), and geranylgeranyl diphosphate (GGPP), which are the precursors of monoterpenoids (C10), sesquiterpenoids (C15), and diterpenoids (C20), respectively. Condensation of these building blocks gives rise to the precursors of sterols (C30) and carotenoids (C40). The MEP/DOXP pathway is absent in higher animals and fungi, but in green plants the MEP/DOXP and mevalonate pathways co-exist in separate cellular compartments. The MEP/DOXP pathway, operating in the plastids, is responsible for the formation of essential oil monoterpenes and linalyl acetate, some sesquiterpenes, diterpenes, and carotenoids and phytol. The mevalonate pathway, operating in the cytosol, gives rise to triterpenes, sterols, and most sesquiterpenes.

[Related pathways]
  Glycolysis / Gluconeogenesis; Cysteine and methionine metabolism; N-Glycan biosynthesis
